# Protein translocation > plasmodesmata intercellular trafficking > regulatory protein (SIEL)

Organism: Beta vulgaris subsp. vulgaris
Source: MapMan bin assignment (MapMan store resource 534)

Genes assigned to this bin (1):
- bv5_103470_feii

Identifier: 23.6.1
Parent bin: Protein translocation > plasmodesmata intercellular trafficking
